Organism: Actinopolyspora alba. Proteins placed by automatic annotation (unreviewed entries).

Sub-pathway: isocitrate from oxaloacetate
Step 1 of 2: citrate synthase (unknown stereospecificity) (EC 2.3.3.16); citrate (Si)-synthase (EC 2.3.3.1). Genes: SAMN04487819_10891 (A0A1I1Y281)
  oxaloacetate + acetyl-CoA + H2O = citrate + CoA + H(+) [RHEA:16845]
Step 2 of 2: aconitate hydratase (EC 4.2.1.3). Genes: SAMN04487819_112102 (A0A1I2A3G2)
  citrate = D-threo-isocitrate [RHEA:10336]

Sub-pathway: succinyl-CoA from 2-oxoglutarate (dehydrogenase route)
Step 1 of 1: dihydrolipoyllysine-residue succinyltransferase (EC 2.3.1.61); oxoglutarate dehydrogenase (succinyl-transferring) (EC 1.2.4.2). Genes: SAMN04487819_102374 (A0A1I1URA9)
  N(6)-[(R)-dihydrolipoyl]-L-lysyl-[protein] + succinyl-CoA = N(6)-[(R)-S(8)-succinyldihydrolipoyl]-L-lysyl-[protein] + CoA [RHEA:15213]
  N(6)-[(R)-lipoyl]-L-lysyl-[protein] + 2-oxoglutarate + H(+) = N(6)-[(R)-S(8)-succinyldihydrolipoyl]-L-lysyl-[protein] + CO2 [RHEA:12188]

Sub-pathway: succinate from succinyl-CoA (ligase route)
Step 1 of 1: succinate--CoA ligase (ADP-forming) (EC 6.2.1.5); succinate--CoA ligase (GDP-forming) (EC 6.2.1.4). Genes: sucC (SAMN04487819_101438, A0A1I1TXE9), sucD (SAMN04487819_101437, A0A1I1U114)
  succinate + ATP + CoA = succinyl-CoA + ADP + phosphate [RHEA:17661]
  GTP + succinate + CoA = succinyl-CoA + GDP + phosphate [RHEA:22120]

Sub-pathway: fumarate from succinate (eukaryal route)
Step 1 of 1: succinate dehydrogenase (EC 1.3.5.1). Genes: SAMN04487819_101379 (A0A1I1TUZ6)
  a quinone + succinate = fumarate + a quinol [RHEA:40523]

Sub-pathway: (S)-malate from fumarate
Step 1 of 1: fumarate hydratase (EC 4.2.1.2). Genes: fumC (SAMN04487819_101221, A0A1I1TNM0)
  (S)-malate = fumarate + H2O [RHEA:12460]

Not placed at a step:
Other members. Genes: SAMN04487819_10897 (A0A1I1Y0N5)

Pathway: tricarboxylic acid cycle (carbohydrate metabolism) in Actinopolyspora alba.
